# Cell division > cytokinesis > endoplasmic reticulum (ER) reorganisation > ER-tubule curvature-inducing protein (Reticulon)

Organism: Arabidopsis thaliana
Source: MapMan bin assignment (MapMan store resource 532)

Genes assigned to this bin (15):
- AT1G68230 (Reticulon family protein)
- AT2G15280 (Reticulon family protein)
- AT2G46170 (Reticulon family protein)
- AT3G10260 (Reticulon family protein)
- AT3G10915 (Reticulon family protein)
- AT3G18260 (Reticulon family protein)
- AT3G19460 (Reticulon family protein)
- AT3G54120 (Reticulon family protein)
- AT3G61560 (Reticulon family protein)
- AT4G01230 (Reticulon family protein)
- BTI1 (VIRB2-interacting protein 1)
- BTI2 (VIRB2-interacting protein 2)
- BTI3 (VIRB2-interacting protein 3)
- RTNLB13 (Reticulan like protein B13)
- RTNLB3 (Reticulan like protein B3)

Identifier: 13.4.5.1
Parent bin: Cell division > cytokinesis > endoplasmic reticulum (ER) reorganisation
